Organism: Halococcus saccharolyticus DSM 5350. Proteins placed by automatic annotation (unreviewed entries).

Sub-pathway: L-homoserine from L-aspartate
Step 1 of 3: aspartate kinase (EC 2.7.2.4). Genes: C449_16123 (M0ME43)
  L-aspartate + ATP = 4-phospho-L-aspartate + ADP [RHEA:23776]

Sub-pathway: O-acetyl-L-homoserine from L-homoserine
Step 1 of 1: homoserine O-acetyltransferase (EC 2.3.1.31). Genes: metXA (C449_16233, M0MA88)
  L-homoserine + acetyl-CoA = O-acetyl-L-homoserine + CoA [RHEA:13701]

Not placed at a step:
Other members. Genes: C449_15372 (M0MC97)

Pathway: L-methionine biosynthesis via de novo pathway (amino-acid biosynthesis) in Halococcus saccharolyticus DSM 5350.
